A KEGG organism pathway
Organism: Anolis sagrei ordinatus (Brown anole) (Eukaryotes > Animals > Reptiles > Squamata)
Derived from the reference map by orthology, which does not show that the pathway is active here.

[Reaction sequence 1]
1. Acetyl-CoA + Oxaloacetate <=> Citrate. Citrate + CoA <=> Acetyl-CoA + H2O + Oxaloacetate (R00351, EC 2.3.3.1). Catalysed by citrate synthase: CS (132768322).
2. Citrate <=> Isocitrate. Citrate <=> cis-Aconitate + H2O (R01325, EC 4.2.1.3). Catalysed by aconitate hydratase: ACO1 (132767482), ACO2 (132775986). Then: Isocitrate <=> cis-Aconitate + H2O (R01900, EC 4.2.1.3). Catalysed by aconitate hydratase: ACO1, ACO2. Alternatively: Citrate <=> Isocitrate (R01324, EC 4.2.1.3). Catalysed by aconitate hydratase: ACO1, ACO2.
3. Isocitrate => 2-Oxoglutarate. Isocitrate + NADP+ <=> Oxalosuccinate + NADPH + H+ (R01899, EC 1.1.1.42). Catalysed by isocitrate dehydrogenase: IDH2 (132762448), IDH1 (132778977), 132780777. Then: Oxalosuccinate <=> 2-Oxoglutarate + CO2 (R00268, EC 1.1.1.42). Catalysed by isocitrate dehydrogenase: IDH2, IDH1, 132780777. Alternatively: Isocitrate + NADP+ <=> 2-Oxoglutarate + CO2 + NADPH + H+ (R00267, EC 1.1.1.42). Catalysed by isocitrate dehydrogenase: IDH2, IDH1, 132780777. Alternatively: Isocitrate + NAD+ <=> 2-Oxoglutarate + CO2 + NADH + H+ (R00709, EC 1.1.1.41). Catalysed by isocitrate dehydrogenase (NAD+): IDH3A (132762610), 132765072, IDH3G (132767818), IDH3B (132777122), 132777165.
4. 2-Oxoglutarate + Enzyme N6-(lipoyl)lysine => [Dihydrolipoyllysine-residue succinyltransferase] S-succinyldihydrolipoyllysine. 2-Oxoglutarate + Thiamin diphosphate <=> 3-Carboxy-1-hydroxypropyl-ThPP + CO2 (R00621, EC 1.2.4.2). Catalysed by 2-oxoglutarate dehydrogenase E1 component: OGDHL (132771242), OGDH (132782418). Then: 3-Carboxy-1-hydroxypropyl-ThPP + Enzyme N6-(lipoyl)lysine <=> [Dihydrolipoyllysine-residue succinyltransferase] S-succinyldihydrolipoyllysine + Thiamin diphosphate (R03316, EC 1.2.4.2). Catalysed by 2-oxoglutarate dehydrogenase E1 component: OGDHL, OGDH. Alternatively: 2-Oxoglutarate + Enzyme N6-(lipoyl)lysine <=> [Dihydrolipoyllysine-residue succinyltransferase] S-succinyldihydrolipoyllysine + CO2 (R01700, EC 1.2.4.2). Catalysed by 2-oxoglutarate dehydrogenase E1 component: OGDHL, OGDH.
5. [Dihydrolipoyllysine-residue succinyltransferase] S-succinyldihydrolipoyllysine <=> Succinyl-CoA + Enzyme N6-(dihydrolipoyl)lysine. Succinyl-CoA + Enzyme N6-(dihydrolipoyl)lysine <=> CoA + [Dihydrolipoyllysine-residue succinyltransferase] S-succinyldihydrolipoyllysine (R02570, EC 2.3.1.61). Catalysed by 2-oxoglutarate dehydrogenase E2 component (dihydrolipoamide succinyltransferase): DLST (132764458).
6. Enzyme N6-(dihydrolipoyl)lysine <=> Enzyme N6-(lipoyl)lysine. Enzyme N6-(dihydrolipoyl)lysine + NAD+ <=> Enzyme N6-(lipoyl)lysine + NADH + H+ (R07618, EC 1.8.1.4). Catalysed by dihydrolipoyl dehydrogenase: DLD (132776579).
7. Succinyl-CoA <=> Succinate. GTP + Succinate + CoA <=> GDP + Orthophosphate + Succinyl-CoA (R00432, EC 6.2.1.4). Catalysed by succinyl-CoA synthetase alpha subunit: SUCLG1 (132777086); succinyl-CoA synthetase beta subunit: 132763260, SUCLG2 (132769416), 132779818, 132779819, 132779820, 132779821, SUCLA2 (132780995). Alternatively: ITP + Succinate + CoA <=> IDP + Orthophosphate + Succinyl-CoA (R00727, EC 6.2.1.4). Catalysed by succinyl-CoA synthetase alpha subunit: SUCLG1; succinyl-CoA synthetase beta subunit: 132763260, SUCLG2, 132779818, 132779819, 132779820, 132779821, SUCLA2.
8. Succinate <=> Fumarate. Quinone + Succinate <=> Hydroquinone + Fumarate (R02164, EC 1.3.5.1). Catalysed by succinate dehydrogenase (ubiquinone) flavoprotein subunit: SDHA (132778471); succinate dehydrogenase (ubiquinone) iron-sulfur subunit: SDHB (132764772); succinate dehydrogenase (ubiquinone) cytochrome b560 subunit: SDHC (132764334); succinate dehydrogenase (ubiquinone) membrane anchor subunit: SDHD (132782685).
9. Fumarate <=> (S)-Malate. (S)-Malate <=> Fumarate + H2O (R01082, EC 4.2.1.2). Catalysed by fumarate hydratase, class II: FH (132778470).
10. (S)-Malate <=> Oxaloacetate. (S)-Malate + NAD+ <=> Oxaloacetate + NADH + H+ (R00342, EC 1.1.1.37). Catalysed by malate dehydrogenase: MDH1 (132780769); malate dehydrogenase: MDH2 (132763333).

[Reaction sequence 2]
1. Pyruvate + Thiamin diphosphate => 2-(alpha-Hydroxyethyl)thiamine diphosphate. Pyruvate + Thiamin diphosphate <=> 2-(alpha-Hydroxyethyl)thiamine diphosphate + CO2 (R00014, EC 1.2.4.1). Catalysed by pyruvate dehydrogenase E1 component subunit alpha: PDHA1 (132771715); pyruvate dehydrogenase E1 component subunit beta: PDHB (132769441).
2. 2-(alpha-Hydroxyethyl)thiamine diphosphate + Enzyme N6-(lipoyl)lysine <=> [Dihydrolipoyllysine-residue acetyltransferase] S-acetyldihydrolipoyllysine + Thiamin diphosphate (R03270, EC 1.2.4.1). Catalysed by pyruvate dehydrogenase E1 component subunit alpha: PDHA1; pyruvate dehydrogenase E1 component subunit beta: PDHB.
3. [Dihydrolipoyllysine-residue acetyltransferase] S-acetyldihydrolipoyllysine <=> Acetyl-CoA + Enzyme N6-(dihydrolipoyl)lysine. Acetyl-CoA + Enzyme N6-(dihydrolipoyl)lysine <=> CoA + [Dihydrolipoyllysine-residue acetyltransferase] S-acetyldihydrolipoyllysine (R02569, EC 2.3.1.12). Catalysed by pyruvate dehydrogenase E2 component (dihydrolipoyllysine-residue acetyltransferase): DLAT (132782803).
* Alternative to steps 1-3: Pyruvate => Acetyl-CoA. Pyruvate + CoA + NAD+ <=> Acetyl-CoA + CO2 + NADH + H+ (R00209, EC 1.2.1.104). Catalysed by pyruvate dehydrogenase E1 component subunit alpha: PDHA1; pyruvate dehydrogenase E1 component subunit beta: PDHB; dihydrolipoyl dehydrogenase: DLD; pyruvate dehydrogenase E2 component (dihydrolipoyllysine-residue acetyltransferase): DLAT.
4. Enzyme N6-(dihydrolipoyl)lysine <=> Enzyme N6-(lipoyl)lysine. Reaction R07618 (DLD), as in step 6 of reaction sequence 1.

[Further reactions]
* Acetyl-CoA + Oxaloacetate <=> Citrate. ATP + Citrate + CoA <=> ADP + Orthophosphate + Acetyl-CoA + Oxaloacetate (R00352, EC 2.3.3.8). Catalysed by ATP citrate (pro-S)-lyase: ACLY (132778311).
* Oxaloacetate => Phosphoenolpyruvate. GTP + Oxaloacetate <=> GDP + Phosphoenolpyruvate + CO2 (R00431, EC 4.1.1.32). Catalysed by phosphoenolpyruvate carboxykinase (GTP): PCK1 (132773102), PCK2 (132777613).
* Oxaloacetate => Phosphoenolpyruvate. ITP + Oxaloacetate <=> IDP + Phosphoenolpyruvate + CO2 (R00726, EC 4.1.1.32). Catalysed by phosphoenolpyruvate carboxykinase (GTP): PCK1, PCK2.
* Pyruvate => Oxaloacetate. ATP + Pyruvate + HCO3- <=> ADP + Orthophosphate + Oxaloacetate (R00344, EC 6.4.1.1). Catalysed by pyruvate carboxylase: PC (132763999).

Name of this pathway: Citrate cycle (TCA cycle) - Anolis sagrei ordinatus (Brown anole)
KEGG pathway asao00020
Class: Metabolism > Carbohydrate metabolism

[Modules complete in this genome]
* Citrate cycle, first carbon oxidation, oxaloacetate => 2-oxoglutarate (M00010)
* Citrate cycle, second carbon oxidation, 2-oxoglutarate => oxaloacetate (M00011)
* Gluconeogenesis, oxaloacetate => fructose-6P (M00003)
* Citrate cycle (TCA cycle, Krebs cycle) (M00009)
* Pyruvate oxidation, pyruvate => acetyl-CoA (M00307)
